Steroid degradation - Paenibacillus rhizovicinus
KEGG pathway prz00984
Organism: Paenibacillus rhizovicinus (Prokaryotes > Bacteria > Bacilli > Paenibacillus)
Genes are placed on KEGG's reference pathway by orthology. The organism may not use every step.
Class: Metabolism > Xenobiotics biodegradation and metabolism

Reactions
- 3-[(3aS,4S,5R,7aS)-5-Hydroxy-7a-methyl-1-oxooctahydro-1H-inden-4-yl]-3-oxopropanoyl-CoA => Acetyl-CoA + (3aS,4S,5R,7aS)-5-Hydroxy-7a-methyl-1-oxooctahydro-1H-indene-4-carboxyl-CoA. 3-[(3aS,4S,5R,7aS)-5-Hydroxy-7a-methyl-1-oxooctahydro-1H-inden-4-yl]-3-oxopropanoyl-CoA + CoA <=> (3aS,4S,5R,7aS)-5-Hydroxy-7a-methyl-1-oxooctahydro-1H-indene-4-carboxyl-CoA + Acetyl-CoA (R13479, EC 2.3.1.16). Catalysed by acetyl-CoA acyltransferase: GZH47_12470.
- 9-Carboxy-6-methyl-3,7-dioxononanoyl-CoA => Acetyl-CoA + 7-Carboxy-4-methyl-5-oxoheptanoyl-CoA. 9-Carboxy-6-methyl-3,7-dioxononanoyl-CoA + CoA <=> 7-Carboxy-4-methyl-5-oxoheptanoyl-CoA + Acetyl-CoA (R13483, EC 2.3.1.16). Catalysed by acetyl-CoA acyltransferase: GZH47_12470.
- 3,24-Dioxocholest-4-en-26-oyl-CoA => Propanoyl-CoA + 3-Oxochol-4-en-24-oyl-CoA. 3,24-Dioxocholest-4-en-26-oyl-CoA + CoA <=> 3-Oxochol-4-en-24-oyl-CoA + Propanoyl-CoA (R13467, EC 2.3.1.16). Catalysed by acetyl-CoA acyltransferase: GZH47_12470.
- 3,22-Dioxochol-4-en-24-oyl-CoA => Acetyl-CoA + 3-Oxopregnene-20-carboxyl-CoA. 3,22-Dioxochol-4-en-24-oyl-CoA + CoA <=> 3-Oxopregnene-20-carboxyl-CoA + Acetyl-CoA (R13471, EC 2.3.1.16). Catalysed by acetyl-CoA acyltransferase: GZH47_12470.
